Acetyl-CoA biosynthesis in Candidatus Fukatsuia symbiotica

Class: Metabolic intermediate biosynthesis. Proteins placed by automatic annotation (unreviewed entries).

Sub-pathway: acetyl-CoA from acetate
Step 1 of 2: acetate kinase (EC 2.7.2.1). Genes: ackA (CCS41_13365, A0A2U8I7Y8)
  acetate + ATP = acetyl phosphate + ADP [RHEA:11352]
Step 2 of 2: phosphate acetyltransferase (EC 2.3.1.8). Genes: CCS41_13370 (A0A2U8I849)
  acetyl-CoA + phosphate = acetyl phosphate + CoA [RHEA:19521]
